A KEGG organism pathway
Organism: Marinibacterium sp. SX1 (Prokaryotes > Bacteria > Alphaproteobacteria > Marinibacterium)
Derived from the reference map by orthology, which does not show that the pathway is active here.
Only part of this genome's gene assignments is listed here.

[Reaction sequence 1 (genes listed for only part of it)]
(1) Glycine + Lipoylprotein => [Protein]-S8-aminomethyldihydrolipoyllysine + CO2. Reaction R03425.
(2) [Protein]-S8-aminomethyldihydrolipoyllysine + Tetrahydrofolate <=> Dihydrolipoylprotein + 5,10-Methylenetetrahydrofolate + Ammonia (R04125, EC 2.1.2.10). Catalysed by glycine cleavage system T protein (aminomethyltransferase): gcvT (ACK3BB_05825).
(3) Dihydrolipoylprotein => Lipoylprotein. Dihydrolipoylprotein + NAD+ <=> Lipoylprotein + NADH + H+ (R03815, EC 1.8.1.4). Catalysed by dihydrolipoyl dehydrogenase: lpdA (ACK3BB_15415), lpdA (ACK3BB_20320).
(4) From the substrate of step 2: Glycine + Tetrahydrofolate => Ammonia + 5,10-Methylenetetrahydrofolate. Glycine + Tetrahydrofolate + NAD+ <=> 5,10-Methylenetetrahydrofolate + Ammonia + CO2 + NADH + H+ (R01221, EC 1.4.1.27). Catalysed by dihydrolipoyl dehydrogenase: lpdA; glycine cleavage system T protein (aminomethyltransferase): gcvT.

[Further reactions]
  Glycine <=> L-Serine. 5,10-Methylenetetrahydrofolate + Glycine + H2O <=> Tetrahydrofolate + L-Serine (R00945, EC 2.1.2.1). Catalysed by glycine hydroxymethyltransferase: glyA (ACK3BB_08640).
  O-Phospho-L-serine => L-Serine. O-Phospho-L-serine + H2O <=> L-Serine + Orthophosphate (R00582, EC 3.1.3.3). Catalysed by phosphoserine phosphatase: serB (ACK3BB_02620).
  Choline => Betaine aldehyde. Choline + Acceptor <=> Betaine aldehyde + Reduced acceptor (R01025, EC 1.1.99.1). Catalysed by choline dehydrogenase: betA (ACK3BB_18165).
  Glycine => 5-Aminolevulinate. Succinyl-CoA + Glycine <=> 5-Aminolevulinate + CoA + CO2 (R00830, EC 2.3.1.37). Catalysed by 5-aminolevulinate synthase: hemA (ACK3BB_17210).

This pathway is Glycine, serine and threonine metabolism - Marinibacterium sp. SX1.
KEGG pathway masx00260
Class: Metabolism > Amino acid metabolism
